PRPP biosynthesis II

Organism: Yersinia pestis CO92
Source: YPES214092Cyc 21.5 (computationally predicted pathway/genome database)

Steps:
1. D-ribose 5-phosphate <=> α-D-ribose-1-phosphate (EC 5.4.2.7; PPENTOMUT-RXN)
   enzyme: phosphopentomutase, encoded by deoB (YPO0439)
2. α-D-ribose-1-phosphate + ATP => H+ + α-D-ribose 1,5-bisphosphate + ADP (RXN0-1402)
   no enzyme is linked to this step in the database
3. α-D-ribose 1,5-bisphosphate + ATP => 5-phospho-α-D-ribose 1-diphosphate + ADP (EC 2.7.4.23; RXN0-1401)
   enzyme: ribose 1,5-bisphosphokinase, encoded by phnN (YPO3464)

Genes (2): deoB, phnN

Identifier: PWY0-661
Synonyms: 5-phosphoribosyl 1-pyrophosphate biosynthesis
Pathway class: PRPP Biosynthesis
Part of: superpathway of histidine, purine, and pyrimidine biosynthesis
Linked pathways: D-ribose 5-phosphate -> pentose phosphate pathway (non-oxidative branch) -> ribose degradation; α-D-ribose-1-phosphate -> xanthine and xanthosine salvage
Evidence: computational
